Pathway: Riboflavin metabolism - Methylobacterium currus
KEGG pathway mee00740
Organism: Methylobacterium currus (Prokaryotes > Bacteria > Alphaproteobacteria > Methylobacterium)
Derived from the reference map by orthology, which does not show that the pathway is active here.
Class: Metabolism > Metabolism of cofactors and vitamins

Riboflavin biosynthesis, plants and bacteria, GTP => riboflavin/FMN/FAD (module M00125, partly present)
1) GTP => 2,5-Diamino-6-(5-phospho-D-ribosylamino)pyrimidin-4(3H)-one. GTP + 4 H2O <=> Formate + 2,5-Diamino-6-(5-phospho-D-ribosylamino)pyrimidin-4(3H)-one + 2 Orthophosphate (R00425, EC 3.5.4.25). Catalysed by GTP cyclohydrolase II: DA075_16140; 3,4-dihydroxy 2-butanone 4-phosphate synthase / GTP cyclohydrolase II: ribB (DA075_29865).
2) 2,5-Diamino-6-(5-phospho-D-ribosylamino)pyrimidin-4(3H)-one => 5-Amino-6-(5'-phosphoribosylamino)uracil. 2,5-Diamino-6-(5-phospho-D-ribosylamino)pyrimidin-4(3H)-one + H2O <=> 5-Amino-6-(5'-phosphoribosylamino)uracil + Ammonia (R03459, EC 3.5.4.26). Catalysed by diaminohydroxyphosphoribosylaminopyrimidine deaminase / 5-amino-6-(5-phosphoribosylamino)uracil reductase: ribD (DA075_15265).
3) 5-Amino-6-(5'-phosphoribosylamino)uracil => 5-Amino-6-(5'-phospho-D-ribitylamino)uracil. 5-Amino-6-(5'-phospho-D-ribitylamino)uracil + NADP+ <=> 5-Amino-6-(5'-phosphoribosylamino)uracil + NADPH + H+ (R03458, EC 1.1.1.193). Catalysed by diaminohydroxyphosphoribosylaminopyrimidine deaminase / 5-amino-6-(5-phosphoribosylamino)uracil reductase: ribD.
4) 5-Amino-6-(5'-phospho-D-ribitylamino)uracil => 5-Amino-6-(1-D-ribitylamino)uracil. Reaction R07280. No gene is listed for this step.
5) New starting compound: D-Ribulose 5-phosphate => L-3,4-Dihydroxybutan-2-one 4-phosphate. D-Ribulose 5-phosphate <=> L-3,4-Dihydroxybutan-2-one 4-phosphate + Formate (R07281, EC 4.1.99.12). Catalysed by 3,4-dihydroxy 2-butanone 4-phosphate synthase / GTP cyclohydrolase II: ribB.
6) 5-Amino-6-(1-D-ribitylamino)uracil + L-3,4-Dihydroxybutan-2-one 4-phosphate => 6,7-Dimethyl-8-(D-ribityl)lumazine. 5-Amino-6-(1-D-ribitylamino)uracil + L-3,4-Dihydroxybutan-2-one 4-phosphate <=> 6,7-Dimethyl-8-(D-ribityl)lumazine + 2 H2O + Orthophosphate (R04457, EC 2.5.1.78). Catalysed by 6,7-dimethyl-8-ribityllumazine synthase: DA075_15200.
7) 6,7-Dimethyl-8-(D-ribityl)lumazine => Riboflavin. 2 6,7-Dimethyl-8-(D-ribityl)lumazine <=> Riboflavin + 5-Amino-6-(1-D-ribitylamino)uracil (R00066, EC 2.5.1.9). Catalysed by riboflavin synthase: DA075_15260.
8) Riboflavin => FMN. ATP + Riboflavin <=> ADP + FMN (R00549, EC 2.7.1.26). Catalysed by riboflavin kinase / FMN adenylyltransferase: DA075_23945.
9) FMN => FAD. ATP + FMN <=> Diphosphate + FAD (R00161, EC 2.7.7.2). Catalysed by riboflavin kinase / FMN adenylyltransferase: DA075_23945.

Further reactions
* FMN => Riboflavin. FMN + H2O <=> Riboflavin + Orthophosphate (R00548, EC 3.1.3.2). Catalysed by acid phosphatase (class A): DA075_12290.
* Reduced FMN => Dimethylbenzimidazole. Reduced FMN + Oxygen <=> Dimethylbenzimidazole + D-Erythrose 4-phosphate + H2O (R09083, EC 1.13.11.79). Catalysed by 5,6-dimethylbenzimidazole synthase: bluB (DA075_24195).
* Dimethylallyl phosphate + Reduced FMN => Prenylated FMNH2. Dimethylallyl phosphate + Reduced FMN <=> Prenylated FMNH2 + Orthophosphate (R11225, EC 2.5.1.129). Catalysed by flavin prenyltransferase: DA075_33395.
* FMN => Reduced FMN. Reduced FMN + NADP+ <=> FMN + NADPH + H+ (R05706, EC 1.5.1.38). Catalysed by FMN reductase: msuE (DA075_00810), msuE (DA075_01355), msuE (DA075_30880).
